A KEGG organism pathway
Organism: Mizuhopecten yessoensis (Yesso scallop) (Eukaryotes > Animals > other Protostomes > Mollusks)
Genes are placed on KEGG's reference pathway by orthology. The organism may not use every step.

[Genes]
110441639: N-glycosylase/DNA lyase-like isoform X1 [K03660; EC 3.2.2.-, 4.2.99.18]
110463180: uracil-DNA glycosylase-like [K03648; EC 3.2.2.27]
110463184: uncharacterized protein LOC110463184 [K03648; EC 3.2.2.27]
110463733: uracil-DNA glycosylase-like [K03648; EC 3.2.2.27]
110452944: uncharacterized protein LOC110452944 [K03648; EC 3.2.2.27]
110452945: uncharacterized protein LOC110452945 [K03648; EC 3.2.2.27]
110458610: adenine DNA glycosylase-like isoform X1 [K03575; EC 3.2.2.31]
110456314: probable DNA-3-methyladenine glycosylase [K03652; EC 3.2.2.21]
110445386: uncharacterized protein LOC110445386 [K10801; EC 3.2.2.-]
110448845: uncharacterized protein LOC110448845 [K20813; EC 3.2.2.29]
110461637: DNA-(apurinic or apyrimidinic site) lyase-like [K10771; EC 3.1.11.2]
110453847: uncharacterized protein LOC110453847 [K10771; EC 3.1.11.2]
110443590: bifunctional polynucleotide phosphatase/kinase-like [K08073; EC 3.1.3.32, 2.7.1.78]
110462638: bifunctional polynucleotide phosphatase/kinase-like [K08073; EC 3.1.3.32, 2.7.1.78]
110463527: tyrosyl-DNA phosphodiesterase 1-like isoform X1 [K10862; EC 3.1.4.-]
110466324: DNA polymerase lambda-like [K02330; EC 2.7.7.7, 4.2.99.-]
110451511: DNA polymerase beta-like [K02330; EC 2.7.7.7, 4.2.99.-]
110449530: high mobility group-T protein-like [K10802]
110458404: poly [ADP-ribose] polymerase 1-like isoform X1 [K24070; EC 2.4.2.30]
110450849: poly [ADP-ribose] polymerase 2-like isoform X1 [K10798, K28005; EC 2.4.2.-, 2.4.2.30]
110463085: uncharacterized protein LOC110463085 isoform X1 [K10798; EC 2.4.2.-]
110465660: poly [ADP-ribose] polymerase 3-like [K10798; EC 2.4.2.-]
110454327: poly [ADP-ribose] polymerase 4-like isoform X1 [K10798; EC 2.4.2.-]
110465111: poly(ADP-ribose) glycohydrolase-like [K07759; EC 3.2.1.143]
110447332: poly(ADP-ribose) glycohydrolase ARH3-like isoform X1 [K11687; EC 3.2.1.143]
110447333: poly(ADP-ribose) glycohydrolase ARH3-like isoform X1 [K11687; EC 3.2.1.143]
110446209: aprataxin-like [K10863; EC 3.6.1.70, 3.6.1.71, 3.6.1.72]
110442748: DNA repair protein XRCC1-like [K10803]
110460053: DNA polymerase subunit gamma-1-like [K02332; EC 2.7.7.7]
110445995: DNA polymerase subunit gamma-2, mitochondrial-like [K02333]
110464557: DNA ligase 3-like [K10776; EC 6.5.1.1]
110442995: DNA polymerase delta catalytic subunit-like [K02327; EC 2.7.7.7]
110455705: DNA polymerase delta subunit 2-like [K02328]
110467267: DNA polymerase delta subunit 3-like isoform X1 [K03504]
110446877: DNA polymerase delta subunit 4-like [K03505]
110462861: DNA polymerase epsilon catalytic subunit A-like isoform X1 [K02324; EC 2.7.7.7]
110466137: DNA polymerase epsilon subunit 2-like isoform X1 [K02325; EC 2.7.7.7]
110451357: DNA polymerase epsilon subunit 3-like [K02326; EC 2.7.7.7]
110454927: DNA polymerase epsilon subunit 4-like [K03506; EC 2.7.7.7]
110447507: proliferating cell nuclear antigen-like [K04802]
110466820: replication factor C subunit 1-like [K10754]
110452115: replication factor C subunit 4-like [K10755]
110461344: replication factor C subunit 2-like [K10755]
110457706: replication factor C subunit 5-like [K10756]
110445789: replication factor C subunit 3-like [K10756]
110443241: flap endonuclease 1-like [K04799; EC 3.1.-.-]
110443185: DNA ligase 1-like [K10747; EC 6.5.1.1, 6.5.1.6, 6.5.1.7]

This pathway is Base excision repair - Mizuhopecten yessoensis (Yesso scallop).
KEGG pathway myi03410
Class: Genetic Information Processing > Replication and repair
